Organism: Oryza sativa ssp. indica
Source: MapMan bin assignment (PLAZA 5.0)

Subgroup 1 (2):
OsR498G0714585900.01, OsR498G0102261300.01

Subgroup 2 (3):
OsR498G0510525000.01, OsR498G0815148400.01, OsR498G0613203200.01

Subgroup 3 (1):
OsR498G0611853000.01

MapMan bin: Cellular respiration > oxidative phosphorylation > alternative NAD(P)H dehydrogenase activities > type-II NAD(P)H dehydrogenase activities
Identifier: 2.4.2.1
Parent bin: Cellular respiration > oxidative phosphorylation > alternative NAD(P)H dehydrogenase activities
Child terms with annotated genes: Cellular respiration > oxidative phosphorylation > alternative NAD(P)H dehydrogenase activities > type-II NAD(P)H dehydrogenase activities > NAD(P)H dehydrogenase (NDA) (2); Cellular respiration > oxidative phosphorylation > alternative NAD(P)H dehydrogenase activities > type-II NAD(P)H dehydrogenase activities > NAD(P)H dehydrogenase (NDB) (3); Cellular respiration > oxidative phosphorylation > alternative NAD(P)H dehydrogenase activities > type-II NAD(P)H dehydrogenase activities > NAD(P)H dehydrogenase (NDC) (1)
